MapMan bin: Enzyme classification > EC_1 oxidoreductases > EC_1.5 oxidoreductase acting on CH-NH group of donor
Species: Olea europaea
Database: MapMan bin assignment (PLAZA 5.0)
Identifier: 50.1.5
Parent bin: Enzyme classification > EC_1 oxidoreductases

Genes assigned to this bin (2):
- Oeu037817.1
- Oeu045626.1
